Isopentenyl diphosphate biosynthesis via DXP pathway in Paracoccus contaminans

Class: Isoprenoid biosynthesis. Proteins placed by automatic annotation (unreviewed entries).

Sub-pathway: isopentenyl diphosphate from 1-deoxy-D-xylulose 5-phosphate
Step 3 of 6: 4-(cytidine 5'-diphospho)-2-C-methyl-D-erythritol kinase (EC 2.7.1.148). Genes: ispE (B0A89_07315, A0A1W6CX67)
  4-CDP-2-C-methyl-D-erythritol + ATP = 4-CDP-2-C-methyl-D-erythritol 2-phosphate + ADP + H(+) [RHEA:18437]
Step 4 of 6: 2-C-methyl-D-erythritol 2,4-cyclodiphosphate synthase (EC 4.6.1.12); 2-C-methyl-D-erythritol 4-phosphate cytidylyltransferase (EC 2.7.7.60). Genes: ispDF (B0A89_13365, A0A1W6D055)
  4-CDP-2-C-methyl-D-erythritol 2-phosphate = 2-C-methyl-D-erythritol 2,4-cyclic diphosphate + CMP [RHEA:23864]
  2-C-methyl-D-erythritol 4-phosphate + CTP + H(+) = 4-CDP-2-C-methyl-D-erythritol + diphosphate [RHEA:13429]
Step 5 of 6: (E)-4-hydroxy-3-methylbut-2-enyl-diphosphate synthase (flavodoxin) (EC 1.17.7.3). Genes: ispG (B0A89_01855, A0A1W6CUP5)
  (2E)-4-hydroxy-3-methylbut-2-enyl diphosphate + oxidized [flavodoxin] + H2O + 2 H(+) = 2-C-methyl-D-erythritol 2,4-cyclic diphosphate + reduced [flavodoxin] [RHEA:43604]
Step 6 of 6: 4-hydroxy-3-methylbut-2-enyl diphosphate reductase (EC 1.17.7.4). Genes: ispH (B0A89_00045, A0A1W6CTW8)
  isopentenyl diphosphate + 2 oxidized [2Fe-2S]-[ferredoxin] + H2O = (2E)-4-hydroxy-3-methylbut-2-enyl diphosphate + 2 reduced [2Fe-2S]-[ferredoxin] + 2 H(+) [RHEA:24488]
  dimethylallyl diphosphate + 2 oxidized [2Fe-2S]-[ferredoxin] + H2O = (2E)-4-hydroxy-3-methylbut-2-enyl diphosphate + 2 reduced [2Fe-2S]-[ferredoxin] + 2 H(+) [RHEA:24825]
